Organism: Marinomonas ushuaiensis DSM 15871. Proteins placed by automatic annotation (unreviewed entries).

Sub-pathway: L-seryl-tRNA(Sec) from L-serine and tRNA(Sec)
Step 1 of 1: serine--tRNA ligase (EC 6.1.1.11). Genes: serS (MUS1_08855, X7E0U3)
  tRNA(Ser) + L-serine + ATP = L-seryl-tRNA(Ser) + AMP + diphosphate + H(+) [RHEA:12292]
  tRNA(Sec) + L-serine + ATP = L-seryl-tRNA(Sec) + AMP + diphosphate + H(+) [RHEA:42580]

Pathway: selenocysteinyl-tRNA(Sec) biosynthesis (aminoacyl-trna biosynthesis) in Marinomonas ushuaiensis DSM 15871.
